Protoporphyrin-IX biosynthesis in Methylovirgula ligni

Class: Porphyrin-containing compound metabolism. Proteins placed by automatic annotation (unreviewed entries).

Sub-pathway: 5-aminolevulinate from glycine
Step 1 of 1: 5-aminolevulinate synthase (EC 2.3.1.37). Genes: DES32_2754 (A0A3D9YQ32)
  succinyl-CoA + glycine + H(+) = 5-aminolevulinate + CO2 + CoA [RHEA:12921]

Sub-pathway: coproporphyrinogen-III from 5-aminolevulinate
Step 1 of 4: porphobilinogen synthase (EC 4.2.1.24). Genes: DES32_2303 (A0A3D9YUU2)
  2 5-aminolevulinate = porphobilinogen + 2 H2O + H(+) [RHEA:24064]
Step 2 of 4: hydroxymethylbilane synthase (EC 2.5.1.61). Genes: hemC (DES32_2681, A0A3D9YRS5)
  4 porphobilinogen + H2O = hydroxymethylbilane + 4 NH4(+) [RHEA:13185]
Step 4 of 4: uroporphyrinogen decarboxylase (EC 4.1.1.37). Genes: hemE (DES32_0749, A0A3D9Z351)
  uroporphyrinogen III + 4 H(+) = coproporphyrinogen III + 4 CO2 [RHEA:19865]

Sub-pathway: protoporphyrinogen-IX from coproporphyrinogen-III (AdoMet route)
Step 1 of 1: coproporphyrinogen dehydrogenase (EC 1.3.98.3). Genes: DES32_1406 (A0A3D9Z919)
  coproporphyrinogen III + 2 S-adenosyl-L-methionine = protoporphyrinogen IX + 2 5'-deoxyadenosine + 2 L-methionine + 2 CO2 [RHEA:15425]

Sub-pathway: protoporphyrinogen-IX from coproporphyrinogen-III (O2 route)
Step 1 of 1: coproporphyrinogen oxidase (EC 1.3.3.3). Genes: hemF (DES32_0877, A0A3D9Z5U8)
  coproporphyrinogen III + O2 + 2 H(+) = protoporphyrinogen IX + 2 CO2 + 2 H2O [RHEA:18257]

Sub-pathway: protoporphyrin-IX from protoporphyrinogen-IX
Step 1 of 1. Genes: DES32_0750 (A0A3D9Z5I1)
  protoporphyrinogen IX + 3 A = protoporphyrin IX + 3 AH2 [RHEA:62000]
